Organism: Rattus norvegicus (translated from human by orthology)

Regulation collected from pathway and interaction resources:
A6HC52 activates [this gene product] [SPIKE; PMID 12874121]
Eya1 activates [this gene product] [SPIKE; PMID 12874121]
Fgfr1 acts on [this gene product] [CellCall, HPRD, PhosphoPoint, Wang; PMID 8663044]
Fgfr2 acts on [this gene product] [CellCall, CellPhoneDB, DIP, HPRD, PhosphoPoint, Wang; PMID 8663044]
Fgfr3 acts on [this gene product] [CellCall, HPRD, PhosphoPoint, Wang; PMID 8663044]
Fgfr4 (Fibroblast growth factor receptor 4) acts on [this gene product] [CellCall, HPRD, PhosphoPoint, Wang; PMID 8663044]
Signalling regulators without a cited paper, each inhibits [this gene product]: Mapk1, Mapk3, Src [Wang]
Gata4 (Transcription factor GATA-4) induces transcription of [this gene product] [ExTRI, NTNU.Curated, TFactS; PMID 10358083, 15082719]
A6IHU9 represses transcription of [this gene product] [ExTRI, NTNU.Curated, PAZAR, TFactS, DoRothEA confidence D; PMID 15082719]
A6K6G8 induces transcription of [this gene product] [ExTRI, NTNU.Curated, TFactS; PMID 15082719]
Lef1 induces transcription of [this gene product] [Pavlidis2021; PMID 12502739]
Runx2 induces transcription of [this gene product] [ExTRI, NTNU.Curated; PMID 15136142]
Sox3 represses transcription of [this gene product] [ExTRI, NTNU.Curated; PMID 23469052]
Sox6 represses transcription of [this gene product] [ExTRI, NTNU.Curated; PMID 11504872]
Transcription factors without a cited paper, each regulates transcription of [this gene product]: Esr1 [KEGG, PAZAR, DoRothEA confidence D]
Binding partners, no direction known: Ebna1bp2 [HPRD, Lit-BM-17; PMID 11438656]

Target: A6HYH3
Identifier: A6HYH3